L-homocysteine biosynthesis in Streptosporangium becharense

Class: Amino-acid biosynthesis. Proteins placed by automatic annotation (unreviewed entries).

Sub-pathway: L-homocysteine from S-adenosyl-L-homocysteine
Step 1 of 1: adenosylhomocysteinase (EC 3.13.2.1). Genes: ahcY (F4562_002391, A0A7W9MGD6), ahcY (F4562_002390, A0A7W9MGF7)
  S-adenosyl-L-homocysteine + H2O = L-homocysteine + adenosine [RHEA:21708]
